Organism: Eragrostis curvula
Source: MapMan bin assignment (PLAZA 5.0)

Genes assigned to this bin (11):
EJB05_49835, EJB05_09697, EJB05_11817, EJB05_11818, EJB05_11812, EJB05_49836, EJB05_11820, EJB05_11808, EJB05_49800, EJB05_49801, EJB05_11819

MapMan bin: Solute transport > carrier-mediated transport > nucleoside transporter (ENT)
Identifier: 24.2.16
Parent bin: Solute transport > carrier-mediated transport
